One subsystem of 9627 (GEMsforTrophicLevels), a genome-scale metabolic model of Vulpes vulpes: 18 reactions.

reaction | equation | compartment | EC | gene rule | PMID
HMR_9725 | NADP+ [cytosol] + NADPH [nucleus] <-> NADP+ [nucleus] + NADPH [cytosol] | several | - | - | -
vitaminA | 11-cis-retinol [cytosol] + 18-hydroxy-all-trans-retinoate [cytosol] + 18-hydroxy-all-trans-retinoate [endoplasmic reticulum] + 4-hydroxyvitamin A1 [cytosol] + 4-hydroxyvitamin A1 [endoplasmic reticulum] + 4-OH-13-cis-retinal [cytosol] + 4-OH-13-cis-retinal [endoplasmic reticulum] + 4-OH-retinal [cytosol] + 4-OH-retinal [endoplasmic reticulum] + 4-oxo-13-cis-retinoate [endoplasmic reticulum] + 4-oxo-9-cis-retinal [cytosol] + 4-oxo-9-cis-retinal [endoplasmic reticulum] + 4-oxo-9-cis-retinoyl-beta-glucuronide [cytosol] + 4-oxo-9-cis-retinoyl-beta-glucuronide [endoplasmic reticulum] + 4-oxo-all-trans-retinoate [cytosol] + 4-oxo-all-trans-retinoate [endoplasmic reticulum] + 4-oxoretinol [cytosol] + 5,8-epoxy-13-cis-retinoate [cytosol] + 9-cis-retinol [cytosol] + N-retinylidene-N-retinylethanolamine [cytosol] -> vitamin A derivatives [cytosol] | several | - | - | -
cofactors_vitamins | [protein]-N6-(lipoyl)lysine [cytosol] + biotin [cytosol] + CoA [cytosol] + cobamide-coenzyme [mitochondria] + cytochrome-C [mitochondria] + FADH2 [cytosol] + L-carnitine [cytosol] + NADH [cytosol] + NADPH [cytosol] + riboflavin [cytosol] + tetrahydrobiopterin [cytosol] + THF [cytosol] + ubiquinol [mitochondria] + 0.1 vitamin A derivatives [cytosol] + 0.1 vitamin D derivatives [cytosol] + 0.1 vitamin E derivatives [cytosol] -> cofactors and vitamins [cytosol] | several | - | - | -
biomass_components | alanine [cytosol] + arginine [cytosol] + asparagine [cytosol] + aspartate [cytosol] + cholesterol [cytosol] + cholesterol-ester pool [endoplasmic reticulum] + CL pool [cytosol] + cysteine [cytosol] + DNA [nucleus] + DNA-5-methylcytosine [nucleus] + glutamate [cytosol] + glutamine [cytosol] + glycine [cytosol] + histidine [cytosol] + isoleucine [cytosol] + leucine [cytosol] + lipid droplet [cytosol] + lysine [cytosol] + methionine [cytosol] + phenylalanine [cytosol] + phosphatidate-LD-TAG pool [cytosol] + PI pool [cytosol] + proline [cytosol] + RNA [cytosol] + serine [cytosol] + SM pool [cytosol] + threonine [cytosol] + tryptophan [cytosol] + tyrosine [cytosol] + valine [cytosol] + glycogen [cytosol] + cofactors and vitamins [cytosol] -> biomass [cytosol] | several | - | - | - Closed in the default model.
HMR Biomass Renal Cancer Reaction | 0.0031466 1,2-diacylglycerol-LD-TAG pool [cytosol] + 0.0012642 2-lysolecithin pool [cytosol] + 0.11871 alanine [cytosol] + 0.0009274 arginine [cytosol] + 0.012056 asparagine [cytosol] + 0.69277 aspartate [cytosol] + 0.0082708 cholesterol [cytosol] + 0.0065713 cholesterol-ester pool [endoplasmic reticulum] + 0.00057356 CL pool [cytosol] + 0.0012056 cysteine [cytosol] + 0.007581 DNA [nucleus] + 0.16786 glutamate [cytosol] + 0.19104 glutamine [cytosol] + 0.13911 glycine [cytosol] + 0.028749 histidine [cytosol] + 0.0037096 isoleucine [cytosol] + 0.011129 leucine [cytosol] + 0.009274 lysine [cytosol] + 0.0018548 methionine [cytosol] + 0.017171 PC-LD pool [cytosol] + 0.020051 PE-LD pool [cytosol] + 0.0037096 phenylalanine [cytosol] + 0.016414 phosphatidate-LD-TAG pool [cytosol] + 0.0030972 PI pool [cytosol] + 0.017992 proline [cytosol] + 0.005891 PS-LD pool [cytosol] + 0.0308145 RNA [cytosol] + 0.037096 serine [cytosol] + 0.0024143 SM pool [cytosol] + 0.027482 TAG-LD pool [cytosol] + 0.020403 threonine [cytosol] + 0.0009274 tryptophan [cytosol] + 0.0055644 tyrosine [cytosol] + 0.012056 valine [cytosol] + 0.26551 glycogen [cytosol] + 0.001 cofactors and vitamins [cytosol] + 0.0038601 1-acylglycerol-3P pool [cytosol] -> biomass [cytosol] | several | 2.5.1.18 | - | - Closed in the default model.
vitaminD | 24-oxo-1alpha,23,25-trihydroxyvitamin D3 [cytosol] + 24-oxo-1alpha,23,25-trihydroxyvitamin D3 [mitochondria] + 25-hydroxyvitamin D3-26,23-lactone [cytosol] + 25-hydroxyvitamin D3-26,23-lactone [mitochondria] -> vitamin D derivatives [cytosol] | several | - | - | -
vitaminE | 3-carboxy-alpha-chromanol + gamma-CEHC-glucuronide -> vitamin E derivatives | cytosol | - | - | -
xenobiotics | (1aalpha,2beta,3alpha,11calpha)-1a,2,3,11c-tetrahydro-6,11-dimethylbenzo[6,7]phenanthro[3,4-b]oxirene-2,3-diol [cytosol] + (1R)-hydroxy-(2R)-glutathionyl-1,2-dihydronaphthalene [cytosol] + (1S)-hydroxy-(2S)-glutathionyl-1,2-dihydronaphthalene [cytosol] + 1,2-dihydroxy-3,4-epoxy-1,2,3,4-tetrahydronaphthalene [cytosol] + 1,2-naphthoquinone [cytosol] + 1,4-naphthoquinone [cytosol] + 1-naphthylamine [cytosol] + 1-nitro-5,6-dihydroxy-dihydronaphthalene [cytosol] + 1-nitro-5-glutathionyl-6-hydroxy-5,6-dihydronaphthalene [cytosol] + 1-nitro-5-hydroxy-6-glutathionyl-5,6-dihydronaphthalene [cytosol] + 1-nitro-7-glutathionyl-8-hydroxy-7,8-dihydronaphthalene [cytosol] + 1-nitro-7-hydroxy-8-glutathionyl-7,8-dihydronaphthalene [cytosol] + 2,2-dichloro-1,1-ethanediol [cytosol] + 2,3-dihydro-2-S-glutathionyl-3-hydroxy bromobenzene [cytosol] + 2-bromophenol [cytosol] + 3,4-dihydro-3-hydroxy-4-S-glutathionyl bromobenzene [cytosol] + 3-succinoylpyridine [cytosol] + 4-(methylnitrosamino)-1-(1-oxido-3-pyridinyl)-1-butanone [cytosol] + 4-(methylnitrosamino)-1-(3-pyridyl)-1-butanol glucuronide [cytosol] + 4-(methylnitrosamino)-1-(3-pyridyl-N-oxide)-1-butanol [cytosol] + 4,5-dihydro-4-hydroxy-5-S-glutathionyl-benzo[a]pyrene [cytosol] + 4-bromo-3,5-cyclohexadiene-1,2-dione [cytosol] + 6-[2,3-dihydroxy-1-(hydroxymethyl)propyl]-1,2-dihydro-7-hydroxy-9-methoxy-cyclopenta[c][1]benzopyran-3,4-dione [cytosol] + 7,8-dihydro-7-hydroxy-8-S-glutathionyl-benzo[a]pyrene [cytosol] + 7-hydroxymethyl-12-methylbenz[a]anthracene sulfate [cytosol] + 9-hydroxybenzo[a]pyrene-4,5-oxide [cytosol] + aflatoxin B1-endo-8,9-epoxide [cytosol] + aflatoxin B1-exo-8,9-epoxide-GSH [cytosol] + aflatoxin M1-8,9-epoxide [cytosol] + aflatoxin Q1 [cytosol] + benzo[a]pyrene-7,8-dihydrodiol-9,10-oxide [cytosol] + dichloroacetate [cytosol] + gamma-hydroxy-3-pyridinebutanoate [cytosol] + 2 hydrobromic acid [cytosol] + hydrochloride [cytosol] + nitrogen [cytosol] + NNAL-N-glucuronide [cytosol] + N-nitrosomethanamine [cytosol] + S-(1,2-dichlorovinyl)glutathione [cytosol] + S-(2,2-dichloro-1-hydroxy)ethyl glutathione [cytosol] + S-(2-hydroxyethyl)glutathione [cytosol] + trans-5,6-dihydro-5,6-dihydroxy-7,12-dimethylbenz[a]anthracene [cytosol] + trichloroethanol glucuronide [cytosol] -> xenobiotics [extracellular] | several | - | - | -
arachidonates | (11R)-HPETE [cytosol] + (13E)-11alpha-hydroxy-9,15-dioxoprost-13-enoate [cytosol] + (13E)-tetranor-16-carboxy-LTE4 [peroxisome] + (18R)-hydroxy-(5Z,8Z,11Z,14Z,16E)-eicosapentaenoic acid [cytosol] + 10,11-dihydro-12R-hydroxy-LTC4 [cytosol] + 10,11-dihydro-12R-hydroxy-LTC4 [mitochondria] + 10,11-dihydro-12R-hydroxy-LTC4 [peroxisome] + 10-HETE [cytosol] + 10-HETE [endoplasmic reticulum] + 10-hydroxy-octadec-(12Z)-enoate-9-beta-D-glucuronide [cytosol] + 10-hydroxy-octadec-(12Z)-enoate-9-beta-D-glucuronide [endoplasmic reticulum] + 11,12,15-THETA [cytosol] + 11,12-DHET [cytosol] + 11,12-dihydroxy-(5E,7E,9E,14Z)-eicosatetraenoate [cytosol] + 11,14,15-THETA [cytosol] + 11,15-cyclo-8,12,14-trihydroxy-(5Z,9E)-eicosadienoic acid [cytosol] + 11beta-hydroxyandrost-4-ene-3,17-dione [cytosol] + 11beta-hydroxyandrost-4-ene-3,17-dione [mitochondria] + 11beta-hydroxyandrost-4-ene-3,17-dione [endoplasmic reticulum] + 11-dehydro-thromboxane B2 [cytosol] + 11-HETE [cytosol] + 11-HpODE [cytosol] + 11-trans-LTE4 [cytosol] + 12(R)-HPETE [cytosol] + 12(S)-HHT [cytosol] + 12,20-diHETE [cytosol] + 12,20-diHETE [endoplasmic reticulum] + 12,20-dioxo-LTB4 [cytosol] + 12-epi-LTB4 [cytosol] + 12-hetre [cytosol] + 12-hydroperoxyeicosatetraenoate-glyceryl-ester [cytosol] + 12-hydroxy-13-O-D-glucuronoside-octadec-(9Z)-enoate [cytosol] + 12-hydroxy-13-O-D-glucuronoside-octadec-(9Z)-enoate [endoplasmic reticulum] + 12-hydroxy-arachidonate [endoplasmic reticulum] + 12-O-D-glucuronoside-13-hydroxyoctadec-(9Z)-enoate [cytosol] + 12-O-D-glucuronoside-13-hydroxyoctadec-(9Z)-enoate [endoplasmic reticulum] + 12-oxo-10,11-dihydro-20-COOH-LTB4 [cytosol] + 12-oxo-10,11-dihydro-20-COOH-LTB4 [endoplasmic reticulum] + 12-oxo-c-LTB3 [endoplasmic reticulum] + 12-oxoETE [cytosol] + 13(S)-HODE [cytosol] + 13,14-dihydro-15-keto-PGD2 [cytosol] + 13,14-dihydro-lipoxin A4 [cytosol] + 13-cis-retinoyl-beta-D-glucuronide [endoplasmic reticulum] + 13-HETE [cytosol] + 14,15-DHET [cytosol] + 14,15-EET [endoplasmic reticulum] + 15(S)-HEPE [cytosol] + 15(S)-HETrE [cytosol] + 15-deoxy-delta-12,14-PGD2 [cytosol] + 15-deoxy-delta-12,14-PGJ2 [cytosol] + 15-deoxy-PGD2 [cytosol] + 15-epi-lipoxin A4 [cytosol] + 15-epi-lipoxin A4 [peroxisome] + 15-epi-lipoxin A4 [endoplasmic reticulum] + 15-epi-lipoxin A5 [cytosol] + 15-epi-lipoxin A5 [peroxisome] + 15-epi-lipoxin A5 [endoplasmic reticulum] + 15-epi-lipoxin B4 [cytosol] + 15-epi-lipoxin B4 [peroxisome] + 15-epi-lipoxin B4 [endoplasmic reticulum] + 15-epi-lipoxin B5 [cytosol] + 15-epi-lipoxin B5 [peroxisome] + 15-epi-lipoxin B5 [endoplasmic reticulum] + 15-keto-prostaglandin F2alpha [cytosol] + 15-oxo-prostaglandin E2-glyceryl ester [cytosol] + 16(R)-HETE [cytosol] + 16,18-oxo-18-CoA-dinor-LTE4 [peroxisome] + 17-HETE [cytosol] + 18-COOH-LTB4 [mitochondria] + 18-COOH-LTE4 [peroxisome] + 18-HETE [cytosol] + 18-hydroxy-arachidonate [endoplasmic reticulum] + 19(S)-HETE [cytosol] + 20-hydroxy-5S-HETE [cytosol] + 20-hydroxy-LTB5 [cytosol] + 20-hydroxy-LTB5 [endoplasmic reticulum] + 20-OH-hepoxilin A3 [cytosol] + 20-OH-hepoxilin A3 [endoplasmic reticulum] + 20-trihydroxy-LTB4 [cytosol] + 3(S),10(R)-OH-octadeca-6-trans-4,12-cis-trienoate [mitochondria] + 3(S),10(R)-OH-octadeca-6-trans-4,12-cis-trienoate [peroxisome] + 5(S),6(S)-epoxy-15(R)-HEPE [nucleus] + 5(S)-HEPE [peroxisome] + 5(S)-HpEPE [nucleus] + 5,12,18R-TriHEPE [cytosol] + 5,12,20-TriHETE [cytosol] + 5,12-dihydroxy-(6E)-LTB5 [cytosol] + 5,15-DiHETE [cytosol] + 5,6-DHET [cytosol] + 5,6-EET [endoplasmic reticulum] + 5,6-epoxy-(8Z)-tetradecenoic acid [cytosol] + 5-oxo-12(R)-hydroxy-eicosa-(8E,10E,14Z)-trienoyl-CoA [cytosol] + 5-oxo-12(R)-hydroxy-eicosa-(8E,10E,14Z)-trienoyl-CoA [endoplasmic reticulum] + 5-oxo-12(S)-hydroxy-eicosa-(8E,10E,14Z)-trienoyl-CoA [cytosol] + 5-oxo-12(S)-hydroxy-eicosa-(8E,10E,14Z)-trienoyl-CoA [endoplasmic reticulum] + 6,7-dihydro-12-epi-LTB4 [cytosol] + 6,7-dihydro-12-epi-LTB4 [mitochondria] + 6,7-dihydro-12-epi-LTB4 [peroxisome] + 6,7-dihydro-LTB4 [cytosol] + 6,7-dihydro-LTB4 [mitochondria] + 6,7-dihydro-LTB4 [peroxisome] + 6,7-dihydro-LTB4 [endoplasmic reticulum] + 6-oxo-prostaglandin E1 [cytosol] + 6-oxo-prostaglandin F1alpha [endoplasmic reticulum] + 6-trans-12-epi-LTB4 [cytosol] + 6-trans-12-epi-LTB4 [mitochondria] + 6-trans-12-epi-LTB4 [peroxisome] + 6-trans-LTB4 [cytosol] + 6-trans-LTB4 [mitochondria] + 6-trans-LTB4 [peroxisome] + 7-HETE [cytosol] + 8(S)-HETE [cytosol] + 8,9-DHET [cytosol] + 8,9-EET [endoplasmic reticulum] + 8,9-epoxy-(5Z)-tetradecenoic acid [cytosol] + 8-HETE [cytosol] + 9-HETE [cytosol] + hepoxilin A3-c [cytosol] + hepoxilin A3-c [peroxisome] + leukotriene D5 [cytosol] + lipoxin A4 [nucleus] + lipoxin A4 [peroxisome] + lipoxin A4 [endoplasmic reticulum] + lipoxin B4 [peroxisome] + lipoxin B4 [endoplasmic reticulum] + malonic-dialdehyde [cytosol] + N-acetyl-LTE4 [cytosol] + N-acetyl-LTE4 [nucleus] + omega-carboxy-trinor-LTB4 [mitochondria] + omega-carboxy-trinor-LTB4 [peroxisome] + prostaglandin E2 [endoplasmic reticulum] + prostaglandin E3 [nucleus] + prostaglandin H1 [endoplasmic reticulum] + prostaglandin J2 [endoplasmic reticulum] + prostaglandin-PGB2-glyceryl ester [cytosol] + prostaglandin-PGE2-1-glyceryl ester [cytosol] + prostaglandin-PGE2-3-glyceryl ester [cytosol] + S-(11-hydroxy-9-deoxy-delta12-PGD2)-glutathione [cytosol] + S-(11-OH-9-deoxy-delta9,12-PGD2)-glutathione [cytosol] + S-(PGA1)-glutathione [cytosol] + S-(PGA2)-glutathione [cytosol] + S-(PGJ2)-glutathione [cytosol] + trioxilin A3 [cytosol] + trioxilin A3 [peroxisome] + trioxilin A3 [endoplasmic reticulum] + trioxilin B3 [cytosol] -> arachidonate derivatives [extracellular] | several | - | - | -
steroids | 16alpha-hydroxyestrone [cytosol] + 16alpha-hydroxyestrone [endoplasmic reticulum] + 19-hydroxytestosterone [endoplasmic reticulum] + 21-hydroxyallopregnanolone [cytosol] + 27alpha-hydroxy-7-dehydrocholesterol [cytosol] + 2-hydroxy-17beta-estradiol-1-S-glutathione [cytosol] + 2-hydroxy-17beta-estradiol-1-S-glutathione [mitochondria] + 2-hydroxy-17beta-estradiol-1-S-glutathione [peroxisome] + 2-hydroxy-17beta-estradiol-1-S-glutathione [endoplasmic reticulum] + 2-hydroxy-17beta-estradiol-4-S-glutathione [cytosol] + 2-hydroxy-17beta-estradiol-4-S-glutathione [mitochondria] + 2-hydroxy-17beta-estradiol-4-S-glutathione [peroxisome] + 2-hydroxy-17beta-estradiol-4-S-glutathione [endoplasmic reticulum] + 2-hydroxy-3-methoxy-17beta-estradiol [cytosol] + 2-hydroxy-3-methoxyestrone [cytosol] + 2-hydroxyestradiol-17beta [lysosome] + 2-hydroxyestradiol-17beta [endoplasmic reticulum] + 2-hydroxyestrone-1-S-glutathione [cytosol] + 2-hydroxyestrone-1-S-glutathione [mitochondria] + 2-hydroxyestrone-1-S-glutathione [peroxisome] + 2-hydroxyestrone-1-S-glutathione [endoplasmic reticulum] + 2-hydroxyestrone-4-S-glutathione [cytosol] + 2-hydroxyestrone-4-S-glutathione [mitochondria] + 2-hydroxyestrone-4-S-glutathione [peroxisome] + 2-hydroxyestrone-4-S-glutathione [endoplasmic reticulum] + 2-methoxyestradiol-17beta [cytosol] + 2-methoxyestrone [cytosol] + 2-methoxyestrone [endoplasmic reticulum] + 3alpha,7alpha,12alpha,25-tetrahydroxy-5beta-cholestane-24-one [endoplasmic reticulum] + 3alpha-hydroxy-5alpha-pregnan-20-one [cytosol] + 3-monoiodo-L-thyronine [endoplasmic reticulum] + 3-O-methyldopa [cytosol] + 4-(2-amino-3-hydroxyphenyl)-4-oxobutanoic acid-O-glucoside [cytosol] + 4-(methylnitrosamino)-1-(1-oxido-3-pyridinyl)-1-butanone [cytosol] + 4,6,7-trihydroxy-1,2,3,4-tetrahydroisoquinoline [cytosol] + 4,6-dihydroxyquinoline [cytosol] + 4,8-dihydroxyquinoline [cytosol] + 4-hydroxy-17beta-estradiol-2-S-glutathione [cytosol] + 4-hydroxy-17beta-estradiol-2-S-glutathione [mitochondria] + 4-hydroxy-17beta-estradiol-2-S-glutathione [peroxisome] + 4-hydroxy-17beta-estradiol-2-S-glutathione [endoplasmic reticulum] + 4-hydroxy-2-nonenal [cytosol] + 4-hydroxyestrone-2-S-glutathione [cytosol] + 4-hydroxyestrone-2-S-glutathione [mitochondria] + 4-hydroxyestrone-2-S-glutathione [peroxisome] + 4-hydroxyestrone-2-S-glutathione [endoplasmic reticulum] + 4-methoxy-17beta-estradiol [cytosol] + 4-methoxyestrone [cytosol] + estrone-2,3-semiquinone [endoplasmic reticulum] + estrone-3,4-semiquinone [endoplasmic reticulum] + methaneselenol [cytosol] -> steroids [extracellular] | several | - | - | -
Generic Human Biomass Reaction | 0.505626 alanine [cytosol] + 0.35926 arginine [cytosol] + 0.279425 asparagine [cytosol] + 0.352607 aspartate [cytosol] + 20.7045 ATP [cytosol] + 0.020401 cholesterol [cytosol] + 0.011658 CL pool [cytosol] + 0.039036 CTP [cytosol] + 0.046571 cysteine [cytosol] + 0.013183 dATP [nucleus] + 0.009442 dCTP [nucleus] + 0.009898 dGTP [nucleus] + 0.013091 dTTP [nucleus] + 0.275194 glucose-6-phosphate [cytosol] + 0.385872 glutamate [cytosol] + 0.325996 glutamine [cytosol] + 0.538891 glycine [cytosol] + 0.036117 GTP [cytosol] + 20.6508 H2O [cytosol] + 0.126406 histidine [cytosol] + 0.286078 isoleucine [cytosol] + 0.545544 leucine [cytosol] + 0.592114 lysine [cytosol] + 0.153018 methionine [cytosol] + 0.154463 PC-LD pool [cytosol] + 0.055374 PE-LD pool [cytosol] + 0.259466 phenylalanine [cytosol] + 0.023315 PI pool [cytosol] + 0.412484 proline [cytosol] + 0.005829 PS-LD pool [cytosol] + 0.392525 serine [cytosol] + 0.017486 SM pool [cytosol] + 0.31269 threonine [cytosol] + 0.013306 tryptophan [cytosol] + 0.159671 tyrosine [cytosol] + 0.053446 UTP [cytosol] + 0.352607 valine [cytosol] + 0.002914 PG-CL pool [cytosol] -> 20.6508 ADP [cytosol] + 20.6508 H+ [cytosol] + 20.6508 Pi [cytosol] + biomass [cytosol] | several | - | - | - Closed in the default model.
Biomass maintenance reaction without replication precursors | 0.50563 alanine + 0.35926 arginine + 0.27942 asparagine + 0.35261 aspartate + 20.7045 ATP + 0.020401 cholesterol + 0.011658 CL pool + 0.039036 CTP + 0.046571 cysteine + 0.27519 glucose-6-phosphate + 0.38587 glutamate + 0.326 glutamine + 0.53889 glycine + 0.036117 GTP + 20.6508 H2O + 0.12641 histidine + 0.28608 isoleucine + 0.54554 leucine + 0.59211 lysine + 0.15302 methionine + 0.15446 PC-LD pool + 0.055374 PE-LD pool + 0.25947 phenylalanine + 0.023315 PI pool + 0.41248 proline + 0.005829 PS-LD pool + 0.39253 serine + 0.017486 SM pool + 0.31269 threonine + 0.013306 tryptophan + 0.15967 tyrosine + 0.053446 UTP + 0.35261 valine + 0.002914 PG-CL pool -> 20.6508 ADP + 20.6508 H+ + 20.6508 Pi + biomass | cytosol | - | - | - Closed in the default model.
Biomass maintenance reaction without replication, transcription, and translation precursors | 20.7045 ATP + 0.020401 cholesterol + 0.011658 CL pool + 0.27519 glucose-6-phosphate + 20.6508 H2O + 0.15446 PC-LD pool + 0.055374 PE-LD pool + 0.023315 PI pool + 0.005829 PS-LD pool + 0.017486 SM pool + 0.002914 PG-CL pool -> 20.6508 ADP + 20.6508 H+ + 20.6508 Pi + biomass | cytosol | - | - | - Closed in the default model.
Protein pool for biomass reaction | 0.0721 glycyl-tRNA(gly) + 0.0801 L-alanyl-tRNA(ala) + 0.0512 L-arginyl-tRNA(arg) + 0.0375 L-asparaginyl-tRNA(asn) + 0.0556 L-aspartyl-tRNA(asp) + 0.0183 L-cysteinyl-tRNA(cys) + 0.0428 L-glutaminyl-tRNA(gln) + 0.0783 L-glutamyl-tRNA(glu) + 0.0228 L-histidyl-tRNA(his) + 0.0442 L-isoleucyl-tRNA(ile) + 0.0911 L-leucyl-tRNA(leu) + 0.0719 L-lysyl-tRNA(lys) + 0.0222 L-methionyl-tRNA(met) + 0.0368 L-phenylalanyl-tRNA(phe) + 0.051 L-prolyl-tRNA(pro) + 0.0661 L-seryl-tRNA(ser) + 0.0535 L-threonyl-tRNA(thr) + 0.0098 L-tryptophanyl-tRNA(trp) + 0.0281 L-tyrosyl-tRNA(tyr) + 0.0667 L-valyl-tRNA(val) -> 0.0801 tRNA(ala) + 0.0512 tRNA(arg) + 0.0375 tRNA(asn) + 0.0556 tRNA(asp) + 0.0183 tRNA(cys) + 0.0428 tRNA(gln) + 0.0783 tRNA(glu) + 0.0721 tRNA(gly) + 0.0228 tRNA(his) + 0.0442 tRNA(ile) + 0.0911 tRNA(leu) + 0.0719 tRNA(lys) + 0.0222 tRNA(met) + 0.0368 tRNA(phe) + 0.051 tRNA(pro) + 0.0661 tRNA(ser) + 0.0535 tRNA(thr) + 0.0098 tRNA(trp) + 0.0281 tRNA(tyr) + 0.0667 tRNA(val) + protein pool biomass | cytosol | - | - | -
Generic human cell biomass reaction | 45 ATP [cytosol] + 0.0267 DNA [nucleus] + 45 H2O [cytosol] + 0.1124 RNA [cytosol] + 0.4062 glycogen [cytosol] + 0.0012 cofactor pool biomass [cytosol] + 5.3375 protein pool biomass [cytosol] + 0.2212 lipid pool biomass [cytosol] + 0.4835 metabolite pool biomass [cytosol] -> 45 H+ [cytosol] + 45 Pi [cytosol] + biomass [cytosol] | several | - | - | -
Lipid pool for biomass reaction | 0.1155 cholesterol + 0.0115 cholesterol-ester pool + 0.0205 CL pool + 0.5029 PC-LD pool + 0.1905 PE-LD pool + 0.0692 PI pool + 0.019 PS-LD pool + 0.0613 SM pool + 0.0096 PG-CL pool -> lipid pool biomass | cytosol | - | - | -
Small metabolite pool for biomass reaction | 0.0043 (S)-dihydroorotate + 0.0014 2,3-bisphospho-D-glycerate + 0.0022 3-phospho-D-glycerate + 0.0025 3-phosphoserine + 0.0002 acetyl-CoA + 0.0033 ADP + 0.0046 AKG + 0.0404 alanine + 0.0002 AMP + 0.0015 arginine + 0.0012 asparagine + 0.0865 aspartate + 0.0271 ATP + 0.0034 citrate + 0.0234 CoA + 0.0052 CTP + 0.0005 cysteine + 0.0001 dAMP + 0.0002 dCMP + 0.0094 DHAP + 0.0088 fructose-1,6-bisphosphate + 0.0006 fructose-6-phosphate + 0.0028 fumarate + 0.0008 GAP + 0.0002 GDP + 0.0039 glucose-6-phosphate + 0.3694 glutamate + 0.0998 glutamine + 0.0215 glycine + 0.0001 GMP + 0.0179 GSH + 0.0001 GSSG + 0.0039 GTP + 0.0024 histidine + 0.0002 isocitrate + 0.0102 isoleucine + 0.0102 leucine + 0.0029 lysine + 0.0081 malate + 0.0037 methionine + 0.0029 NAD+ + 0.0004 NADH + 0.0002 NADP+ + 0.0004 NADPH + 0.0049 phenylalanine + 0.0102 phenylpyruvate + 0.0071 proline + 0.034 pyruvate + 0.0002 ribose-5-phosphate + 0.0282 serine + 0.0388 threonine + 0.001 tryptophan + 0.0054 tyrosine + 0.0008 UDP + 0.0088 UDP-glucose + 0.0006 UDP-glucuronate + 0.052 UDP-N-acetylglucosamine + 0.0102 UTP + 0.0088 valine -> metabolite pool biomass | cytosol | - | - | -
Cofactors and vitamins pool for biomass reaction | 0.0345 11-cis-retinol [cytosol] + 0.0172 18-hydroxy-all-trans-retinoate [cytosol] + 0.0172 18-hydroxy-all-trans-retinoate [endoplasmic reticulum] + 0.0172 24-oxo-1alpha,23,25-trihydroxyvitamin D3 [cytosol] + 0.0172 24-oxo-1alpha,23,25-trihydroxyvitamin D3 [mitochondria] + 0.0172 25-hydroxyvitamin D3-26,23-lactone [cytosol] + 0.0172 25-hydroxyvitamin D3-26,23-lactone [mitochondria] + 0.0345 3-carboxy-alpha-chromanol [cytosol] + 0.0172 4-hydroxyvitamin A1 [cytosol] + 0.0172 4-hydroxyvitamin A1 [endoplasmic reticulum] + 0.0172 4-OH-13-cis-retinal [cytosol] + 0.0172 4-OH-13-cis-retinal [endoplasmic reticulum] + 0.0172 4-OH-retinal [cytosol] + 0.0172 4-OH-retinal [endoplasmic reticulum] + 0.0345 4-oxo-13-cis-retinoate [endoplasmic reticulum] + 0.0172 4-oxo-9-cis-retinal [cytosol] + 0.0172 4-oxo-9-cis-retinal [endoplasmic reticulum] + 0.0172 4-oxo-9-cis-retinoyl-beta-glucuronide [cytosol] + 0.0172 4-oxo-9-cis-retinoyl-beta-glucuronide [endoplasmic reticulum] + 0.0172 4-oxo-all-trans-retinoate [cytosol] + 0.0172 4-oxo-all-trans-retinoate [endoplasmic reticulum] + 0.0345 4-oxoretinol [cytosol] + 0.0345 5,8-epoxy-13-cis-retinoate [cytosol] + 0.0345 9-cis-retinol [cytosol] + 0.0345 biotin [cytosol] + 0.0345 cobamide-coenzyme [mitochondria] + 0.0345 FADH2 [cytosol] + 0.0345 gamma-CEHC-glucuronide [cytosol] + 0.0345 heme [mitochondria] + 0.0345 L-carnitine [cytosol] + 0.0345 lipoic acid [cytosol] + 0.0345 N-retinylidene-N-retinylethanolamine [cytosol] + 0.0345 pyridoxal-phosphate [cytosol] + 0.0345 riboflavin [cytosol] + 0.0345 tetrahydrobiopterin [cytosol] + 0.0345 THF [cytosol] + 0.0345 thiamin-PP [cytosol] + 0.0345 ubiquinol [mitochondria] -> cofactor pool biomass [cytosol] | several | - | - | -

Subsystem: Artificial reactions